Organism: Punica granatum
Source: MapMan bin assignment (PLAZA 5.0)

Genes assigned to this bin (7):
PGR004G1160 PGR031G0141 PGR031G2846 PGR044G1569 PGR102G2044 PGR119G0683 PGR119G1553

MapMan bin: Solute transport > channels > AMT family > ammonium transporter (AMT2/3)
Identifier: 24.3.4.2
Parent bin: Solute transport > channels > AMT family
